Selenocompound metabolism - Capnocytophaga gingivalis
KEGG pathway cgh00450
Organism: Capnocytophaga gingivalis (Prokaryotes > Bacteria > Bacteroidota > Capnocytophaga)
The steps and any description are KEGG's general ones. This genome's genes are matched to them by orthology.
Class: Metabolism > Metabolism of other amino acids

Reactions:
- L-Selenocysteine => L-Alanine + Hydrogen selenide. L-Selenocysteine + Reduced acceptor <=> Hydrogen selenide + L-Alanine + Acceptor (R03599, EC 4.4.1.16). Catalysed by cysteine desulfurase / selenocysteine lyase: CGC50_11580.
- Selenate => Adenylyl selenate. ATP + Selenate <=> Diphosphate + Adenylyl selenate (R04929, EC 2.7.7.4). Catalysed by sulfate adenylyltransferase subunit 1: CGC50_08605; sulfate adenylyltransferase subunit 2: CGC50_09625.
- L-Selenocystathionine => Selenohomocysteine. L-Selenocystathionine + H2O <=> Selenohomocysteine + Ammonia + Pyruvate (R04941, EC 4.4.1.13). Catalysed by cysteine-S-conjugate beta-lyase: CGC50_12555.
- Selenohomocysteine => L-Selenomethionine. Selenohomocysteine + 5-Methyltetrahydropteroyltri-L-glutamate <=> L-Selenomethionine + Tetrahydropteroyltri-L-glutamate (R09365, EC 2.1.1.14). Catalysed by 5-methyltetrahydropteroyltriglutamate--homocysteine methyltransferase: CGC50_13140.
- L-Selenomethionine => Selenomethionyl-tRNA(Met). ATP + L-Selenomethionine + tRNA(Met) <=> AMP + Diphosphate + Selenomethionyl-tRNA(Met) (R04773, EC 6.1.1.10). Catalysed by methionyl-tRNA synthetase: CGC50_02815.
- Selenite => Hydrogen selenide. Hydrogen selenide + 3 NADP+ + 3 H2O <=> Selenite + 3 NADPH + 5 H+ (R03596, EC 1.8.1.9). Catalysed by thioredoxin reductase (NADPH): CGC50_11405, trxB (CGC50_02865).
- Methylselenic acid => Methaneselenol. 2 NADPH + 2 H+ + Methylselenic acid <=> 2 NADP+ + 2 H2O + Methaneselenol (R09372, EC 1.8.1.9). Catalysed by thioredoxin reductase (NADPH): CGC50_11405, trxB.
